# Nucleotide excision repair - Nitrosomonas eutropha
KEGG pathway net03420
Organism: Nitrosomonas eutropha (Prokaryotes > Bacteria > Betaproteobacteria > Nitrosomonas)
Derived from the reference map by orthology, which does not show that the pathway is active here.
Class: Genetic Information Processing > Replication and repair

Nucleotide excision repair (NER) is a mechanism to recognize and repair bulky DNA damage caused by compounds, environmental carcinogens, and exposure to UV-light. In humans hereditary defects in the NER pathway are linked to at least three diseases: xeroderma pigmentosum (XP), Cockayne syndrome (CS), and trichothiodystrophy (TTD). The repair of damaged DNA involves at least 30 polypeptides within two different sub-pathways of NER known as transcription-coupled repair (TCR-NER) and global genome repair (GGR-NER). TCR refers to the expedited repair of lesions located in the actively transcribed strand of genes by RNA polymerase II (RNAP II). In GGR-NER the first step of damage recognition involves XPC-hHR23B complex together with XPE complex (in prokaryotes, uvrAB complex). The following steps of GGR-NER and TCR-NER are similar.

## Genes
- Neut_0946: DNA ligase, NAD-dependent [K01972; EC 6.5.1.2]
- Neut_0778: DNA polymerase I [K02335; EC 2.7.7.7]
- Neut_0773: ATP-dependent DNA helicase UvrD [K03657; EC 5.6.2.4]
- Neut_2545: UvrD/REP helicase [K03657; EC 5.6.2.4]
- Neut_2605: UvrD/REP helicase [K03657; EC 5.6.2.4]
- Neut_2459: excinuclease ABC subunit A [K03701]
- Neut_1082: excinuclease ABC subunit B [K03702]
- Neut_1412: excinuclease ABC subunit C [K03703]
- Neut_0129: transcription-repair coupling factor [K03723; EC 5.6.2.4]
